# Pyruvate metabolism - Anoxybacillus flavithermus
KEGG pathway afl00620
Organism: Anoxybacillus flavithermus (Prokaryotes > Bacteria > Bacilli > Anoxybacillus)
Genes are placed on KEGG's reference pathway by orthology. The organism may not use every step.
Class: Metabolism > Carbohydrate metabolism

[Pyruvate oxidation, pyruvate => acetyl-CoA (module M00307, complete in this genome)]
1. Pyruvate + Thiamin diphosphate => 2-(alpha-Hydroxyethyl)thiamine diphosphate. Pyruvate + Thiamin diphosphate <=> 2-(alpha-Hydroxyethyl)thiamine diphosphate + CO2 (R00014, EC 1.2.4.1). Catalysed by pyruvate dehydrogenase E1 component subunit alpha: pdhA (Aflv_1894); pyruvate dehydrogenase E1 component subunit beta: pdhB (Aflv_1893).
2. 2-(alpha-Hydroxyethyl)thiamine diphosphate + Enzyme N6-(lipoyl)lysine <=> [Dihydrolipoyllysine-residue acetyltransferase] S-acetyldihydrolipoyllysine + Thiamin diphosphate (R03270, EC 1.2.4.1). Catalysed by pyruvate dehydrogenase E1 component subunit alpha: pdhA; pyruvate dehydrogenase E1 component subunit beta: pdhB.
3. [Dihydrolipoyllysine-residue acetyltransferase] S-acetyldihydrolipoyllysine <=> Acetyl-CoA + Enzyme N6-(dihydrolipoyl)lysine. Acetyl-CoA + Enzyme N6-(dihydrolipoyl)lysine <=> CoA + [Dihydrolipoyllysine-residue acetyltransferase] S-acetyldihydrolipoyllysine (R02569, EC 2.3.1.12). Catalysed by pyruvate dehydrogenase E2 component (dihydrolipoyllysine-residue acetyltransferase): pdhC (Aflv_1892).
  Alternative to steps 1-3: Pyruvate => Acetyl-CoA. Pyruvate + CoA + NAD+ <=> Acetyl-CoA + CO2 + NADH + H+ (R00209, EC 1.2.1.104). Catalysed by pyruvate dehydrogenase E1 component subunit alpha: pdhA; pyruvate dehydrogenase E1 component subunit beta: pdhB; dihydrolipoyl dehydrogenase: lpdV (Aflv_0961), pdhD (Aflv_1891); pyruvate dehydrogenase E2 component (dihydrolipoyllysine-residue acetyltransferase): pdhC. Alternatively: 2 Reduced ferredoxin + Acetyl-CoA + CO2 + 2 H+ <=> 2 Oxidized ferredoxin + Pyruvate + CoA (R01196, EC 1.2.7.11). Catalysed by 2-oxoglutarate/2-oxoacid ferredoxin oxidoreductase subunit alpha: Aflv_1525; 2-oxoglutarate/2-oxoacid ferredoxin oxidoreductase subunit beta: Aflv_1524.
4. Enzyme N6-(dihydrolipoyl)lysine <=> Enzyme N6-(lipoyl)lysine. Enzyme N6-(dihydrolipoyl)lysine + NAD+ <=> Enzyme N6-(lipoyl)lysine + NADH + H+ (R07618, EC 1.8.1.4). Catalysed by dihydrolipoyl dehydrogenase: lpdV, pdhD.

[Phosphate acetyltransferase-acetate kinase pathway, acetyl-CoA => acetate (module M00579, complete in this genome)]
1. Acetyl-CoA <=> Acetyl phosphate. Acetyl-CoA + Orthophosphate <=> CoA + Acetyl phosphate (R00230, EC 2.3.1.8). Catalysed by phosphate acetyltransferase: pta (Aflv_2760).
2. Acetyl phosphate <=> Acetate. ATP + Acetate <=> ADP + Acetyl phosphate (R00315, EC 2.7.2.1). Catalysed by acetate kinase: ackA (Aflv_0480).

[Further reactions]
  Oxaloacetate <=> (S)-Malate. (S)-Malate + NAD+ <=> Oxaloacetate + NADH + H+ (R00342, EC 1.1.1.37). Catalysed by malate dehydrogenase: mdh (Aflv_0506).
  Phosphoenolpyruvate => Pyruvate. ATP + Pyruvate <=> ADP + Phosphoenolpyruvate (R00200, EC 2.7.1.40). Catalysed by pyruvate kinase: Aflv_0500.
  Acetyl phosphate => Acetate. Acetyl phosphate + H2O <=> Acetate + Orthophosphate (R00317, EC 3.6.1.7). Catalysed by acylphosphatase: Aflv_0308.
  Acetyl-CoA + Formate <=> Pyruvate. Acetyl-CoA + Formate <=> CoA + Pyruvate (R00212, EC 2.3.1.54). Catalysed by formate C-acetyltransferase: Aflv_2793.
  Acetate <=> Acetyl adenylate. ATP + Acetate <=> Diphosphate + Acetyl adenylate (R00316, EC 6.2.1.1). Catalysed by acetyl-CoA synthetase: acsA (Aflv_0462), Aflv_0474.
  Acetyl adenylate <=> Acetyl-CoA. Acetyl adenylate + CoA <=> AMP + Acetyl-CoA (R00236, EC 6.2.1.1). Catalysed by acetyl-CoA synthetase: acsA, Aflv_0474.
  Acetyl-CoA => Acetoacetyl-CoA. 2 Acetyl-CoA <=> CoA + Acetoacetyl-CoA (R00238, EC 2.3.1.9). Catalysed by acetyl-CoA C-acetyltransferase: mmgA (Aflv_2739).
  Acetyl-CoA => (S)-Malate. (S)-Malate + CoA <=> Acetyl-CoA + H2O + Glyoxylate (R00472, EC 2.3.3.9). Catalysed by malate synthase: Aflv_1570.
  (S)-Malate <=> Pyruvate. (S)-Malate + NAD+ <=> Pyruvate + CO2 + NADH + H+ (R00214, EC 1.1.1.38). Catalysed by malate dehydrogenase (oxaloacetate-decarboxylating): Aflv_0495, Aflv_2045.
  Pyruvate => Oxaloacetate. ATP + Pyruvate + HCO3- <=> ADP + Orthophosphate + Oxaloacetate (R00344, EC 6.4.1.1). Catalysed by pyruvate carboxylase: pycA (Aflv_1871).
  Acetyl-CoA => Malonyl-CoA. ATP + Acetyl-CoA + HCO3- <=> ADP + Orthophosphate + Malonyl-CoA (R00742, EC 6.4.1.2). Catalysed by acetyl-CoA carboxylase, biotin carboxylase subunit: Aflv_0181, accC (Aflv_0941); acetyl-CoA carboxylase carboxyl transferase subunit alpha: accA (Aflv_0498); acetyl-CoA carboxylase carboxyl transferase subunit beta: accD (Aflv_0497); acetyl-CoA carboxylase biotin carboxyl carrier protein: Aflv_0182, accB (Aflv_0940).
  Acetyl-CoA => alpha-Isopropylmalate. alpha-Isopropylmalate + CoA <=> Acetyl-CoA + 3-Methyl-2-oxobutanoic acid + H2O (R01213, EC 2.3.3.13). Catalysed by 2-isopropylmalate synthase: leuA (Aflv_0594).
  Oxaloacetate <=> Phosphoenolpyruvate. ATP + Oxaloacetate <=> ADP + Phosphoenolpyruvate + CO2 (R00341, EC 4.1.1.49). Catalysed by phosphoenolpyruvate carboxykinase (ATP): pckA (Aflv_0413).
  Phosphoenolpyruvate => Pyruvate. Nucleoside triphosphate + Pyruvate <=> NDP + Phosphoenolpyruvate (R02320, EC 2.7.1.40). Catalysed by pyruvate kinase: Aflv_0500.
  (S)-Malate <=> Fumarate. (S)-Malate <=> Fumarate + H2O (R01082, EC 4.2.1.2). Catalysed by fumarate hydratase, class I: Aflv_0328.
  (S)-Malate <=> Oxaloacetate. (S)-Malate + FAD <=> Oxaloacetate + FADH2 (R01257, EC 1.1.5.4). Catalysed by malate dehydrogenase (quinone): Aflv_1651.
  (S)-Lactate <=> Pyruvate. (S)-Lactate + NAD+ <=> Pyruvate + NADH + H+ (R00703, EC 1.1.1.27). Catalysed by L-lactate dehydrogenase: ldh (Aflv_0889).
  Acetaldehyde <=> Acetyl-CoA. Acetaldehyde + CoA + NAD+ <=> Acetyl-CoA + NADH + H+ (R00228, EC 1.2.1.10). Catalysed by acetaldehyde dehydrogenase / alcohol dehydrogenase: Aflv_2814.
  Acetaldehyde <=> Acetate. Acetaldehyde + NAD+ + H2O <=> Acetate + NADH + H+ (R00710, EC 1.2.1.3). Catalysed by aldehyde dehydrogenase (NAD+): Aflv_0271, dhaS (Aflv_1184).
  Acetaldehyde <=> Acetate. Acetaldehyde + NADP+ + H2O <=> Acetate + NADPH + H+ (R00711, EC 1.2.1.-). Catalysed by aldehyde dehydrogenase: dhaS (Aflv_1604).
  Ethanol <=> Acetaldehyde. Ethanol + NAD+ <=> Acetaldehyde + NADH + H+ (R00754, EC 1.1.1.1). Catalysed by S-(hydroxymethyl)glutathione dehydrogenase / alcohol dehydrogenase: gutB (Aflv_1185); acetaldehyde dehydrogenase / alcohol dehydrogenase: Aflv_2814; alcohol dehydrogenase, propanol-preferring: adhA (Aflv_0338).
  (R)-S-Lactoylglutathione => (R)-Lactate. (R)-S-Lactoylglutathione + H2O <=> Glutathione + (R)-Lactate (R01736, EC 3.1.2.6). Catalysed by hydroxyacylglutathione hydrolase: Aflv_0899.
  Methylglyoxal => Pyruvate. Methylglyoxal + NAD+ + H2O <=> Pyruvate + NADH + H+ (R00203, EC 1.2.1.22). Catalysed by lactaldehyde dehydrogenase / glycolaldehyde dehydrogenase: gabD (Aflv_1182).
  Methylglyoxal <=> (S)-Lactaldehyde. (S)-Lactaldehyde + NADP+ <=> Methylglyoxal + NADPH + H+ (R02260, EC 1.1.1.283). Catalysed by methylglyoxal/glyoxal reductase: Aflv_1208.
  (S)-Lactaldehyde => (S)-Lactate. (S)-Lactaldehyde + NAD+ + H2O <=> (S)-Lactate + NADH + H+ (R01446, EC 1.2.1.22). Catalysed by lactaldehyde dehydrogenase / glycolaldehyde dehydrogenase: gabD.

[Other genes on the map]
  Aflv_2207: 2-keto-4-pentenoate hydratase/2-oxohepta-3-ene-1,7-dioic acid hydratase (catechol pathway) [K29029; EC 5.3.2.2]

[Compounds on the reference map, across all species]
Pyruvate; Acetyl-CoA; Acetate; Oxaloacetate; Succinate; Formate; Thiamin diphosphate; Phosphoenolpyruvate; Malonyl-CoA; Acetaldehyde; Fumarate; (S)-Malate; (S)-Lactate; Acetyl phosphate; (R)-Lactate; Acetoacetyl-CoA; (S)-Lactaldehyde; Ethanol; Methylglyoxal; (R)-Lactaldehyde; (R)-2-Hydroxybutane-1,2,4-tricarboxylate; (R)-2-Ethylmalate; alpha-Isopropylmalate; Acetylenedicarboxylate; (R)-S-Lactoylglutathione; 2-Hydroxyethylenedicarboxylate; 2-(alpha-Hydroxyethyl)thiamine diphosphate; Acetyl adenylate; 2-Propylmalate; Enzyme N6-(lipoyl)lysine; Enzyme N6-(dihydrolipoyl)lysine; [Dihydrolipoyllysine-residue acetyltransferase] S-acetyldihydrolipoyllysine

[Modules complete in this genome]
  Phosphate acetyltransferase-acetate kinase pathway, acetyl-CoA => acetate (M00579)
  Pyruvate oxidation, pyruvate => acetyl-CoA (M00307)

[Related pathways]
  Glycolysis / Gluconeogenesis; Citrate cycle (TCA cycle); Fatty acid biosynthesis; Alanine, aspartate and glutamate metabolism; Glycine, serine and threonine metabolism; Valine, leucine and isoleucine biosynthesis; Lysine biosynthesis; Glyoxylate and dicarboxylate metabolism; Propanoate metabolism; Butanoate metabolism; Nicotinate and nicotinamide metabolism
